# RNA processing > RNA modification > adenosine deamination > TAD2-TAD3 tRNA adenosine deaminase complex

Organism: Lactuca sativa
Source: MapMan bin assignment (PLAZA 5.0)

RNA processing > RNA modification > adenosine deamination > TAD2-TAD3 tRNA adenosine deaminase complex > component TAD2 (2):
Lsat_1_v5_gn_4_41160, Lsat_1_v5_gn_5_90120

RNA processing > RNA modification > adenosine deamination > TAD2-TAD3 tRNA adenosine deaminase complex > component TAD3 (1):
Lsat_1_v5_gn_4_170241

Identifier: 16.5.1.2
Parent bin: RNA processing > RNA modification > adenosine deamination
Child terms with annotated genes: RNA processing > RNA modification > adenosine deamination > TAD2-TAD3 tRNA adenosine deaminase complex > component TAD2 (2); RNA processing > RNA modification > adenosine deamination > TAD2-TAD3 tRNA adenosine deaminase complex > component TAD3 (1)
